Reactions without an EC number in the metabolic network seed_Seed169963_1 of Listeria monocytogenes serovar 1/2a (strain ATCC BAA-679 / EGD-e)

- H(+) (translocated) <=> H(+) [extracellular region]
- H(+) (translocated) <=> H(+) [cytoplasm]
- thiazole phosphate synthesis (rxn09310): ATP + L-tyrosine + 1-deoxy-D-xylulose 5-phosphate + L-cysteine => 4-hydroxybenzyl alcohol + L-alanine + diphosphate + AMP + CO2 + H(+) + 4-methyl-5-(2-phosphooxyethyl)-thiazole + H2O [cytoplasm]. Genes: peg.2403
- R06063 (rxn04132): (S)-5-hydroxyisourate + H2O => (R)-allantoin + CO2 [cytoplasm]
- R06605 (rxn04457): (S)-2-oxo-4-hydroxy-4-carboxy-5-ureidoimidazoline + H(+) => (R)-allantoin + CO2 [cytoplasm]
- R06064 (rxn04133): (S)-5-hydroxyisourate + H2O => CO2 + allantoin [cytoplasm]
- NCAIR synthetase and NCAIR mutase (rxn05229): hydrogencarbonate + 5-amino-1-(5-phospho-beta-D-ribosyl)imidazole + ATP => ADP + H(+) + 5-amino-1-(5-phospho-D-ribosyl)imidazole-4-carboxylate + phosphate [cytoplasm]. Genes: peg.1766 and peg.1767
- Maltodextrin glucosidase (dextrin) (rxn09989): Dextrin + 5 H2O => 6 D-glucose [cytoplasm]. Genes: peg.182
- 4-amino-5-hydroxymethyl-2-methylpyrimidine synthetase (rxn09997): 2 4-amino-5-hydroxymethyl-2-methylpyrimidine + 2 H(+) + 2 glycolaldehyde + O2 + 2 phosphate <=> 2 5-amino-1-(5-phospho-beta-D-ribosyl)imidazole + 2 H2O [cytoplasm]
- palmitoyl-lipoteichoic acid synthesis (n=24), unlinked, D-alanine substituted (rxn10316): 24 D-alanine + 24 ATP + Palmitoyllipoteichoic acid (n=24), linked, unsubstituted => 24 diphosphate + 24 AMP + Palmitoyllipoteichoic acid (n=24), linked, D-alanine substituted [cytoplasm]. Genes: peg.963
- myristoyl-lipoteichoic acid synthesis (n=24), unlinked, D-alanine substituted (rxn10317): 24 D-alanine + 24 ATP + Myristoyllipoteichoic acid (n=24), linked, unsubstituted => 24 diphosphate + 24 AMP + Myristoyllipoteichoic acid (n=24), linked, D-alanine substituted [cytoplasm]. Genes: peg.963
- stearoyl-lipoteichoic acid synthesis (n=24), unlinked, D-alanine substituted (rxn10318): 24 D-alanine + 24 ATP + Stearoyllipoteichoic acid (n=24), linked, unsubstituted => 24 diphosphate + 24 AMP + Stearoyllipoteichoic acid (n=24), linked, D-alanine substituted [cytoplasm]. Genes: peg.963
- isoheptadecanoyl-lipoteichoic acid synthesis (n=24), unlinked, D-alanine substituted (rxn10319): 24 D-alanine + 24 ATP + Isoheptadecanoyllipoteichoic acid (n=24), linked, unsubstituted => 24 diphosphate + 24 AMP + Isoheptadecanoyllipoteichoic acid (n=24), linked, D-alanine substituted [cytoplasm]. Genes: peg.963
- anteisoheptadecanoyl-lipoteichoic acid synthesis (n=24), unlinked, D-alanine substituted (rxn10320): 24 D-alanine + 24 ATP + Anteisoheptadecanoyllipoteichoic acid (n=24), linked, unsubstituted => 24 diphosphate + 24 AMP + Anteisoheptadecanoyllipoteichoic acid (n=24), linked, D-alanine substituted [cytoplasm]. Genes: peg.963
- isotetradecanoyl-lipoteichoic acid synthesis (n=24), unlinked, D-alanine substituted (rxn10321): 24 D-alanine + 24 ATP + Isotetradecanoyllipoteichoic acid (n=24), linked, unsubstituted => 24 diphosphate + 24 AMP + Isotetradecanoyllipoteichoic acid (n=24), linked, D-alanine substituted [cytoplasm]. Genes: peg.963
- isopentadecanoyl-lipoteichoic acid synthesis (n=24), unlinked, D-alanine substituted (rxn10322): 24 D-alanine + 24 ATP + Isopentadecanoyllipoteichoic acid (n=24), linked, unsubstituted => 24 diphosphate + 24 AMP + Isopentadecanoyllipoteichoic acid (n=24), linked, D-alanine substituted [cytoplasm]. Genes: peg.963
- anteisopentadecanoyl-lipoteichoic acid synthesis (n=24), unlinked, D-alanine substituted (rxn10323): 24 D-alanine + 24 ATP + Anteisopentadecanoyllipoteichoic acid (n=24), linked, unsubstituted => 24 diphosphate + 24 AMP + Anteisopentadecanoyllipoteichoic acid (n=24), linked, D-alanine substituted [cytoplasm]. Genes: peg.963
- isohexadecanoyl-lipoteichoic acid synthesis (n=24), unlinked, D-alanine substituted (rxn10324): 24 D-alanine + 24 ATP + Isohexadecanoyllipoteichoic acid (n=24), linked, unsubstituted => 24 diphosphate + 24 AMP + Isohexadecanoyllipoteichoic acid (n=24), linked, D-alanine substituted [cytoplasm]. Genes: peg.963
- palmitoyl-cardiolipin synthase (rxn10334): Palmitoylcardiolipin (B. subtilis) + glycerol <=> 2 Phosphatidylglycerol dihexadecanoyl [cytoplasm]. Genes: peg.8 or peg.2493
- myristoyl-cardiolipin synthase (rxn10335): 2 Phosphatidylglycerol ditetradecanoyl <=> Myristoylcardiolipin (B. subtilis) + glycerol [cytoplasm]. Genes: peg.8 or peg.2493
- stearoyl-cardiolipin synthase (rxn10336): Stearoylcardiolipin (B. subtilis) + glycerol <=> 2 Phosphatidylglycerol dioctadecanoyl [cytoplasm]. Genes: peg.8 or peg.2493
- isoheptadecanoyl-cardiolipin synthase (rxn10337): 2 Diisoheptadecanoylphosphatidylglycerol <=> Isoheptadecanoylcardiolipin (B. subtilis) + glycerol [cytoplasm]. Genes: peg.8 or peg.2493
- anteisoheptadecanoyl-cardiolipin synthase (rxn10338): 2 Dianteisoheptadecanoylphosphatidylglycerol <=> Anteisoheptadecanoylcardiolipin (B. subtilis) + glycerol [cytoplasm]. Genes: peg.8 or peg.2493
- isotetradecanoyl-cardiolipin synthase (rxn10339): Isotetradecanoylcardiolipin (B. subtilis) + glycerol <=> 2 Diisotetradecanoylphosphatidylglycerol [cytoplasm]. Genes: peg.8 or peg.2493
- isopentadecanoyl-cardiolipin synthase (rxn10340): 2 Diisopentadecanoylphosphatidylglycerol <=> Isopentadecanoylcardiolipin (B. subtilis) + glycerol [cytoplasm]. Genes: peg.8 or peg.2493
- anteisopentadecanoyl-cardiolipin synthase (rxn10341): 2 Dianteisopentadecanoylphosphatidylglycerol <=> Anteisopentadecanoylcardiolipin (B. subtilis) + glycerol [cytoplasm]. Genes: peg.8 or peg.2493
- isohexadecanoyl-cardiolipin synthase (rxn10342): 2 Diisohexadecanoylphosphatidylglycerol <=> Isohexadecanoylcardiolipin (B. subtilis) + glycerol [cytoplasm]. Genes: peg.8 or peg.2493
- methionyl aminopeptidase (rxn12634): glycine + L-glutamate <=> Gly glu L + H2O [cytoplasm]. Genes: peg.1346 or peg.1701
- methionyl aminopeptidase (rxn12636): L-alanine + L-methionine <=> Met L ala L + H2O [cytoplasm]. Genes: peg.1346 or peg.1701
- methionyl aminopeptidase (rxn12638): Gly pro L + H2O => L-proline + glycine [cytoplasm]. Genes: peg.1346 or peg.1701
- methionyl aminopeptidase (rxn12640): L-alanine + L-glutamate <=> Ala L glu L + H2O [cytoplasm]. Genes: peg.1346 or peg.1701
- methionyl aminopeptidase (rxn12644): L-alanine + L-threonine <=> Ala L Thr L + H2O [cytoplasm]. Genes: peg.1346 or peg.1701
- methionyl aminopeptidase (rxn12645): L-asparagine + glycine <=> Gly asn L + H2O [cytoplasm]. Genes: peg.1346 or peg.1701
- Peptidoglycan subunit synthesis (rxn10199): di-trans,octa-cis-undecaprenyl diphosphate + Peptidoglycan polymer (n subunits) <=> di-trans,octa-cis-undecaprenyl diphospho-[N-acetyl-alpha-D-glucosaminyl-(1->4)]-N-acetyl-alpha-D-muramoyl-L-alanyl-D-glutamyl-meso-2,6-diaminopimeloyl-D-alanyl-D-alanine + Peptidoglycan polymer (n-1 subunits) [cytoplasm]. Genes: peg.2220 or peg.1883
- stearoyl-UDP-glucosyltransferase (diglucosyl) (rxn10273): UDP + Diglucosyl-1,2 distearoylglycerol <=> UDP-alpha-D-glucose + Monoglucosyl-1,2 distearoylglycerol [cytoplasm]
- isoheptadecanoyl-UDP-glucosyltransferase (diglucosyl) (rxn10274): UDP + Diglucosyl-1,2 diisoheptadecanoylglycerol <=> UDP-alpha-D-glucose + Monoglucosyl-1,2 diisoheptadecanoylglycerol [cytoplasm]
- anteisoheptadecanoyl-UDP-glucosyltransferase (diglucosyl) (rxn10275): UDP + Diglucosyl-1,2 dianteisoheptadecanoylglycerol <=> UDP-alpha-D-glucose + Monoglucosyl-1,2 dianteisoheptadecanoylglycerol [cytoplasm]
- stearoyl-UDP-glucosyltransferase (monoglucosyl) (rxn10282): UDP + Monoglucosyl-1,2 distearoylglycerol <=> UDP-alpha-D-glucose + 1,2-dioctadecanoylglycerol [cytoplasm]
- isoheptadecanoyl-UDP-glucosyltransferase (monoglucosyl) (rxn10283): UDP + Monoglucosyl-1,2 diisoheptadecanoylglycerol <=> UDP-alpha-D-glucose + 1,2-Diisoheptadecanoyl-sn-glycerol [cytoplasm]
- anteisoheptadecanoyl-UDP-glucosyltransferase (monoglucosyl) (rxn10284): UDP + Monoglucosyl-1,2 dianteisoheptadecanoylglycerol <=> UDP-alpha-D-glucose + 1,2-Dianteisoheptadecanoyl-sn-glycerol [cytoplasm]
- (rxn11544): 2 ADP + diphosphate + Hydrogenobyrinate diamide + H(+) + 2 L-glutamate <=> 2 ATP + Hydrogenobyrinate + 2 L-glutamine + H2O [cytoplasm]. Genes: peg.1183
- [Acyl-carrier-protein] acetyltransferase (rxn05458): hexadecanoyl-CoA + ACP <=> CoA + palmitoyl-[acyl-carrier protein] [cytoplasm]. Genes: peg.1800
- [Acyl-carrier-protein] acetyltransferase (rxn05457): tetradecanoyl-CoA + ACP <=> CoA + myristoyl-[acyl-carrier protein] [cytoplasm]. Genes: peg.1800
- TECA4S (rxn10197): 30 UDP + 30 UMP + Minor teichoic acid (acetylgalactosamine glucose phosphate, n=30) <=> 30 UDP-N-acetyl-alpha-D-galactosamine + 30 UDP-alpha-D-glucose + H2O [cytoplasm]
- O-acetyl-L-homoserine acetate-lyase (L-homocysteine forming) (rxn06078): thiosulfate + O-acetyl-L-homoserine + Thioredoxin <=> L-homocysteine + acetate + sulfite + trdox [cytoplasm]. Genes: peg.590
- R03314 (rxn02374): L-glutamate 5-semialdehyde => (S)-1-pyrroline-5-carboxylate + H(+) + H2O [cytoplasm]
- ATP:5-dehydro-2-deoxy-D-gluconate 6-phosphotransferase (rxn03932): DKH + ATP <=> ADP + 6-phospho-5-dehydro-2-deoxy-D-gluconate [cytoplasm]. Genes: peg.381 and peg.382
- 2C-methyl-D-erythritol 2,4 cyclodiphosphate dehydratase (rxn05293): 2-C-methyl-D-erythritol 2,4-cyclic diphosphate + NADH => NAD(+) + (2E)-4-hydroxy-3-methylbut-2-enyl diphosphate + H2O [cytoplasm]. Genes: peg.1433
- Maltodextrin glucosidase (maltotetraose) (rxn08933): D-glucose + alpha-maltotriose <=> alpha-maltotetraose + H2O [cytoplasm]. Genes: peg.182
- S-adenosylmethione:2-demethylmenaquinone methyltransferase (rxn10094): S-adenosyl-L-methionine + 2-demethylmenaquinone-8 => S-adenosyl-L-homocysteine + menaquinone-8 + H(+) [cytoplasm]. Genes: peg.1922
- R04175 (rxn02916): 6-amino-2-oxohexanoate => Delta(1)-piperideine-2-carboxylate + H2O [cytoplasm]
- (bio00023): 0.043606766519169 UTP + 0.0655115608636818 GTP + 0.0403616118014634 CTP + 0.0101967982053635 (6S)-5,6,7,8-tetrahydrofolate + 0.0101967982053635 adenosylcob(III)alamin + 0.310964991731217 L-alanine + 0.0952419576512151 L-histidine + 0.172387943348699 L-asparagine + 0.187150446784638 L-proline + 0.0101967982053635 putrescine + 0.0101967982053635 CoA + 0.0101967982053635 spermidine + 0.0101967982053635 Ca(2+) + 0.0101967982053635 S-adenosyl-L-methionine + 0.0101967982053635 (6R)-10-formyltetrahydrofolate + 0.0101967982053635 (6S)-5-methyl-5,6,7,8-tetrahydrofolate + 0.0101967982053635 FAD + 0.3762057327223 L-lysine + 0.403825900441152 L-leucine + 0.172387943348699 L-aspartate + 0.31429846024901 L-isoleucine + 0.00185935814956677 di-trans,octa-cis-undecaprenyl diphosphate + 0.063335901838058 L-tryptophan + 0.0101967982053635 NAD(+) + 0.0101967982053635 NADP(+) + 0.357633550980313 L-valine + 0.0101967982053635 heme b + 40.0531394085024 ATP + 0.0101967982053635 menaquinone-8 + 0.129052852617396 L-tyrosine + 0.0101967982053635 Fe(2+) + 0.0101967982053635 Fe(3+) + 0.0101967982053635 Zn(2+) + 0.21715166344477 L-threonine + 0.0101967982053635 pyridoxal 5'-phosphate + 0.0101967982053635 2-demethylmenaquinone-8 + 0.0101967982053635 Mn(2+) + 0.0101967982053635 thiamine diphosphate + 0.0101967982053635 riboflavin + 0.0122216003542 dATP + 0.475733578467819 glycine + 0.00748462813091681 dGTP + 0.00748462813091681 dCTP + 0.30334563511912 L-glutamine + 0.0122216003542 dTTP + 0.0101967982053635 glutathione + DNA replication + 0.00185935814956677 Minor teichoic acid (acetylgalactosamine glucose phosphate, n=30) + 0.00185935814956677 Anteisoheptadecanoyllipoteichoic acid (n=24), linked, unsubstituted + 0.00185935814956677 Isoheptadecanoyllipoteichoic acid (n=24), linked, unsubstituted + 0.0101967982053635 sulfate + 0.00185935814956677 Stearoyllipoteichoic acid (n=24), linked, unsubstituted + 0.0175479644361254 Anteisoheptadecanoylcardiolipin (B. subtilis) + 0.0175479644361254 Isoheptadecanoylcardiolipin (B. subtilis) + 0.0175479644361254 Stearoylcardiolipin (B. subtilis) + 0.0101967982053635 Mg(2+) + 0.0101967982053635 Cu(2+) + 0.0101967982053635 chloride + 0.251914977987464 L-serine + 0.0661931605675945 L-cysteine + 0.131910111346933 L-methionine + 0.224771020056868 L-arginine + 0.0101967982053635 ACP + 0.30334563511912 L-glutamate + 0.204770208950112 L-phenylalanine + 0.00185935814956677 Peptidoglycan polymer (n subunits) + Protein biosynthesis + RNA transcription + 0.00185935814956677 Anteisoheptadecanoyllipoteichoic acid (n=24), linked, D-alanine substituted + 0.00185935814956677 Anteisoheptadecanoyllipoteichoic acid (n=24), linked, glucose substituted + 0.00185935814956677 Anteisoheptadecanoyllipoteichoic acid (n=24), linked, N-acetyl-D-glucosamine + 0.00185935814956677 glycerol teichoic acid (n=45), linked, D-ala substituted + 0.00185935814956677 glycerol teichoic acid (n=45), linked, glucose substituted + 0.00185935814956677 glycerol teichoic acid (n=45), linked, unsubstituted + 0.00185935814956677 Isoheptadecanoyllipoteichoic acid (n=24), linked, D-alanine substituted + 0.00185935814956677 Isoheptadecanoyllipoteichoic acid (n=24), linked, glucose substituted + 0.00185935814956677 Isoheptadecanoyllipoteichoic acid (n=24), linked, N-acetyl-D-glucosamine + 0.0101967982053635 Co(2+) + 0.00185935814956677 Stearoyllipoteichoic acid (n=24), linked, D-alanine substituted + 0.00185935814956677 Stearoyllipoteichoic acid (n=24), linked, glucose substituted + 0.00185935814956677 Stearoyllipoteichoic acid (n=24), linked, N-acetyl-D-glucosamine + 0.0101967982053635 K(+) + 35.2379021174392 H2O => biomass + 40 ADP + 0.163409712886366 diphosphate + 0.0101967982053635 Cobinamide + 0.0101967982053635 5,6-dimethylbenzimidazole + 0.0101967982053635 Apoprotein [acyl carrier protein] + 0.00743743259826708 Peptidoglycan polymer (n-1 subunits) + 39.9898032017946 phosphate [cytoplasm]
- (rxn04386): L-threonine => O-phospho-L-threonine [cytoplasm]. Genes: peg.1162
